Organism: Brachypteracias leptosomus. Proteins placed by automatic annotation (unreviewed entries).

Member: [acyl-carrier-protein] S-malonyltransferase (EC 2.3.1.39). Genes: Mcat (BRALEP_R01120, A0A7L2V1C0), Sdno (BRALEP_R01244, A0A7L2W3Y9)
  holo-[ACP] + malonyl-CoA = malonyl-[ACP] + CoA [RHEA:41792]
Member: very-long-chain (3R)-3-hydroxyacyl-CoA dehydratase (EC 4.2.1.134). Genes: Hacd2 (BRALEP_R08847, A0A7L2VLL8), Hacd4 (BRALEP_R05035, A0A7L2VQV4), Hacd1 (BRALEP_R03947, A0A7L2VU68), Hacd3 (BRALEP_R07370, A0A7L2VV83)
  a very-long-chain (3R)-3-hydroxyacyl-CoA = a very-long-chain (2E)-enoyl-CoA + H2O [RHEA:45812]
  (3R)-hydroxyhexadecanoyl-CoA = (2E)-hexadecenoyl-CoA + H2O [RHEA:39159]

Pathway: fatty acid biosynthesis (lipid metabolism) in Brachypteracias leptosomus.
